Organism: Desulfosporosinus fructosivorans. Proteins placed by automatic annotation (unreviewed entries).

Sub-pathway: L-seryl-tRNA(Sec) from L-serine and tRNA(Sec)
Step 1 of 1: serine--tRNA ligase (EC 6.1.1.11). Genes: serS (E4K67_18940, A0A4Z0R3F4)
  tRNA(Sec) + L-serine + ATP = L-seryl-tRNA(Sec) + AMP + diphosphate + H(+) [RHEA:42580]
  tRNA(Ser) + L-serine + ATP = L-seryl-tRNA(Ser) + AMP + diphosphate + H(+) [RHEA:12292]

Sub-pathway: selenocysteinyl-tRNA(Sec) from L-seryl-tRNA(Sec) (bacterial route)
Step 1 of 1: L-seryl-tRNA(Sec) selenium transferase (EC 2.9.1.1). Genes: selA (E4K67_03300, A0A4Z0RCQ8)
  L-seryl-tRNA(Sec) + selenophosphate + H(+) = L-selenocysteinyl-tRNA(Sec) + phosphate [RHEA:22728]

Pathway: selenocysteinyl-tRNA(Sec) biosynthesis (aminoacyl-trna biosynthesis) in Desulfosporosinus fructosivorans.
